One subsystem of Path2Models BMID000000141879, a genome-scale metabolic model of Psychrobacter cryohalolentis (strain K5): 23 reactions and 25 genes.
The model assigns no subsystems; reactions are grouped by the KEGG pathway of their KEGG reaction, so a group may be only a fragment of its pathway. Arrows are two-way because the pipeline did not curate directions.

1. CDP-diacylglycerol:L-serine 3-phosphatidyltransferase, EC 2.7.8.8
   H(+) + CMP + 3-sn-phosphatidyl-L-serine <-> a CDP-diacylglycerol + L-serine  (intracellular)
   Genes: pssA or MetaCyc_GHE9_569_MONOMER

2. CTP:phosphatidate cytidyltransferase, EC 2.7.7.41
   H(+) + diphosphate(3-) + a CDP-diacylglycerol <-> H(+) + a 1,2-diacylglycerol-3-phosphate + CTP(3-)  (intracellular)
   Genes: PCRYO_RS08730 or MetaCyc_GHE9_1746_MONOMER

3. acyl-CoA:1-acyl-sn-glycerol-3-phosphate 2-O-acyltransferase, EC 2.3.1.51
   a 1,2-diacylglycerol-3-phosphate + CoA <-> 1-acyl-sn-glycerol 3-phosphate + acyl-CoA  (intracellular)
   Genes: PCRYO_RS02050

4. acyl-CoA:sn-glycerol-3-phosphate 1-O-acyltransferase, EC 2.3.1.15
   CoA + 1-acyl-sn-glycerol 3-phosphate <-> acyl-CoA + sn-glycerol 3-phosphate(2-)  (intracellular)
   Genes: plsB or MetaCyc_GHE9_148_MONOMER

5. sn-Glycero-3-phosphoethanolamine glycerophosphohydrolase, EC 3.1.4.2, 3.1.4.46
   H2O + sn-glycero-3-phosphoethanolamine zwitterion <-> H(+) + ethanolamine + sn-glycerol 3-phosphate(2-)  (intracellular)
   Genes: PCRYO_RS05160 or PCRYO_RS08340

6. L-1-phosphatidylethanolamine:L-serine phosphatidyltransferase, EC 2.7.8.29
   ethanolamine + 3-sn-phosphatidyl-L-serine <-> sn-glycero-3-phosphoethanolamine zwitterion + L-serine  (intracellular)
   Genes: asd

7. Phosphatidylethanolamine 2-acylhydrolase, EC 3.1.1.4
   H2O + sn-glycero-3-phosphoethanolamine zwitterion <-> H(+) + fatty acid anion + 1-acyl-sn-glycero-3-phosphoethanolamine  (intracellular)
   Genes: PCRYO_RS01365

8. Phosphatidylcholine 1-acylhydrolase, EC 3.1.1.32
   H(+) + 2-acylglycerophosphocholine + fatty acid anion <-> H(+) + a 1,2-diacyl-sn-glycero-3-phosphocholine + H2O  (intracellular)
   Genes: PCRYO_RS01365 or MetaCyc_GHE9_270_MONOMER

9. Phosphatidylcholine 2-acylhydrolase, EC 3.1.1.4
   H(+) + fatty acid anion + 1-acylglycerophosphocholine <-> H(+) + a 1,2-diacyl-sn-glycero-3-phosphocholine + H2O  (intracellular)
   Genes: PCRYO_RS01365

10. Phosphatidylserine 1-acylhydrolase, EC 3.1.1.32
   H2O + 3-sn-phosphatidyl-L-serine <-> 2-acyl-sn-glycero-3-phosphoserine + fatty acid anion  (intracellular)
   Genes: PCRYO_RS01365

11. Phosphatidylethanolamine 1-acylhydrolase, EC 3.1.1.32
   H2O + sn-glycero-3-phosphoethanolamine zwitterion <-> H(+) + fatty acid anion + 2-acyl-sn-glycero-3-phosphoethanolamine  (intracellular)
   Genes: PCRYO_RS01365 or MetaCyc_GHE9_270_MONOMER

12. Phsophatidyl-L-serine carboxy-lyase, EC 4.1.1.65
   H(+) + 3-sn-phosphatidyl-L-serine <-> CO(2) + sn-glycero-3-phosphoethanolamine zwitterion  (intracellular)
   Genes: asd or MetaCyc_GHE9_2262_MONOMER

13. sn-Glycerol-3-phosphate:NAD+ 2-oxidoreductase, EC 1.1.1.261, 1.1.1.8, 1.1.1.94
   H(+) + NADH(2-) + glycerone phosphate <-> sn-glycerol 3-phosphate(2-) + NAD(+)  (intracellular)
   Genes: PCRYO_RS05640

14. sn-Glycerol-3-phosphate:NADP+ 2-oxidoreductase, EC 1.1.1.261, 1.1.1.94
   H(+) + NADPH + glycerone phosphate <-> NADP(+) + sn-glycerol 3-phosphate(2-)  (intracellular)
   Genes: PCRYO_RS05640 or MetaCyc_GHE9_1126_MONOMER

15. sn-Glycerol-3-phosphate:(acceptor) 2-oxidoreductase, EC 1.1.5.3, 1.1.99.5
   H(+) + sn-glycerol 3-phosphate(2-) + FAD <-> H(+) + FADH2 + glycerone phosphate  (intracellular)
   Genes: PCRYO_RS00070

16. Phosphatidylglycerophosphate phosphohydrolase, EC 3.1.3.27
   H2O + 3-(3-sn-phosphatidyl)-sn-glycerol 1-phosphate <-> sn-glycerol 3-phosphate(2-) + phosphate  (intracellular)
   Genes: PCRYO_RS12280 or MetaCyc_GHE9_2447_MONOMER

17. sn-Glycero-3-phosphocholine glycerophosphohydrolase, EC 3.1.4.2, 3.1.4.46
   H2O + L-alpha-glycerophosphocholine <-> H(+) + sn-glycerol 3-phosphate(2-) + choline  (intracellular)
   Genes: PCRYO_RS05160 or PCRYO_RS08340

18. CDP-diacylglycerol:sn-glycerol-3-phosphate 3-phosphatidyltransferase, EC 2.7.8.5
   H(+) + CMP + 3-(3-sn-phosphatidyl)-sn-glycerol 1-phosphate <-> a CDP-diacylglycerol + sn-glycerol 3-phosphate(2-)  (intracellular)
   Genes: pgsA or MetaCyc_GHE9_213_MONOMER

19. CDP-diacylglycerol:phosphatidylglycerol 3-phosphatidyltransferase, EC 2.7.8.-, 2.7.8.5
   H(+) + CMP + a cardiolipin <-> a CDP-diacylglycerol + sn-glycerol 3-phosphate(2-)  (intracellular)
   Genes: PCRYO_RS08840 or cls or MetaCyc_GHE9_1768_MONOMER

20. R07390, EC 2.7.8.-
   alditol + a cardiolipin <-> 2 sn-glycerol 3-phosphate(2-)  (intracellular)
   Genes: PCRYO_RS08840 or cls or MetaCyc_GHE9_1768_MONOMER

21. ATP:1,2-diacylglycerol 3-phosphotransferase, EC 2.7.1.107
   H(+) + a 1,2-diacylglycerol-3-phosphate + ADP <-> ATP + 1,2-diacyl-sn-glycerol  (intracellular)
   Genes: PCRYO_RS06370 or MetaCyc_GHE9_1272_MONOMER

22. 1,2-diacyl-sn-glycerol 3-phosphate phosphohydrolase, EC 3.1.3.4, 3.1.3.81
   1,2-diacyl-sn-glycerol + phosphate <-> a 1,2-diacylglycerol-3-phosphate + H2O  (intracellular)
   Genes: PCRYO_RS06370

23. CTP:1,2-diacyl-sn-glycerol 3-phosphotransferase, EC 2.7.1.174
   H(+) + a 1,2-diacylglycerol-3-phosphate + CDP <-> 1,2-diacyl-sn-glycerol + CTP(3-)  (intracellular)
   Genes: PCRYO_RS06370

Genes: pssA, MetaCyc_GHE9_569_MONOMER, PCRYO_RS02050, plsB, MetaCyc_GHE9_148_MONOMER, PCRYO_RS06370, MetaCyc_GHE9_1272_MONOMER, PCRYO_RS01365, MetaCyc_GHE9_270_MONOMER, PCRYO_RS05160, PCRYO_RS08340, PCRYO_RS05640, MetaCyc_GHE9_1126_MONOMER, PCRYO_RS00070, PCRYO_RS12280, MetaCyc_GHE9_2447_MONOMER, PCRYO_RS08730, MetaCyc_GHE9_1746_MONOMER, asd, MetaCyc_GHE9_2262_MONOMER, pgsA, MetaCyc_GHE9_213_MONOMER, PCRYO_RS08840, cls, MetaCyc_GHE9_1768_MONOMER

Subsystem: Glycerophospholipid metabolism